A KEGG organism pathway
Organism: Paenibacillus macerans (Prokaryotes > Bacteria > Bacilli > Paenibacillus)
Derived from the reference map by orthology, which does not show that the pathway is active here.
Only part of this genome's gene assignments is listed here.

[Genes]
* ligD (LMZ02_12745): non-homologous end-joining DNA ligase [K01971; EC 6.5.1.1]

This pathway is Non-homologous end-joining - Paenibacillus macerans.
KEGG pathway pmae03450
Class: Genetic Information Processing > Replication and repair
